# Chloroalkane and chloroalkene degradation - Salmonella sp. SSDFZ69
KEGG pathway salz00625
Organism: Salmonella sp. SSDFZ69 (Prokaryotes > Bacteria > Enterobacteria > Salmonella)
Derived from the reference map by orthology, which does not show that the pathway is active here.
Class: Metabolism > Xenobiotics biodegradation and metabolism

[Reactions]
  Chloroacetic acid => Glycolate. Chloroacetic acid + H2O <=> Glycolate + Hydrochloric acid (R05287, EC 3.8.1.3). Catalysed by haloacetate dehalogenase: EOS98_17450.
  trans-3-Chloro-2-propene-1-ol => trans-3-Chloroallyl aldehyde. trans-3-Chloro-2-propene-1-ol + NAD+ <=> trans-3-Chloroallyl aldehyde + NADH + H+ (R05233, EC 1.1.1.1). Catalysed by alcohol dehydrogenase: fucO (EOS98_22090); S-(hydroxymethyl)glutathione dehydrogenase / alcohol dehydrogenase: EOS98_11220; acetaldehyde dehydrogenase / alcohol dehydrogenase: EOS98_10500, EOS98_15045; alcohol dehydrogenase, propanol-preferring: adhP (EOS98_11565).
  cis-3-Chloro-2-propene-1-ol => cis-3-Chloroallyl aldehyde. cis-3-Chloro-2-propene-1-ol + NAD+ <=> cis-3-Chloroallyl aldehyde + NADH + H+ (R05234, EC 1.1.1.1). Catalysed by alcohol dehydrogenase: fucO; S-(hydroxymethyl)glutathione dehydrogenase / alcohol dehydrogenase: EOS98_11220; acetaldehyde dehydrogenase / alcohol dehydrogenase: EOS98_10500, EOS98_15045; alcohol dehydrogenase, propanol-preferring: adhP.
